gibberellin biosynthesis III (early C-13 hydroxylation)

Organism: Triticum urartu
Source: WheataCyc enzyme list, placed on PMN pathways by enzyme name (computationally predicted pathway/genome database)

Identifier: PWY-5035
Pathway class: Gibberellin biosynthesis
Linked pathways: gibberellin A12 -> GA12 biosynthesis
Evidence in the reference record: experimental

Summary (from the reference record of this pathway):
General Information: At the time of this review, 136 fully characterized gibberellins (starting with GA1 [PMID 5638147]) have been identified in more than a hundred vascular plant species, seven bacteria and seven fungi [PMID 11986764]. Of these gibberellins only a few have biological activity. Many of the GAs identified early in the history of the discovery of these hormones are the ones which possess the highest biological activity. These include GA1, GA3, GA4, GA5, GA6 and GA7. GA1 is the most active GA for stem elongation in Zea mays and Pisum sativum, while GA4 is the most active GA in Cucurbitaceae and in Arabidopsis thaliana. GA3 (gibberellic acid), on the other hand, has been identified in more than 40 plants and is the major GA in the fungus Gibberella fujikuroi. GA3 is used commercially to promote seed germination, stem elongation and fruit growth. In Lolium, GA5 and GA6 have been shown to enhance flowering, whilst GA1 and GA4 enhanced stem elongation [PMID 12475622]. Gibberellins are diterpenes which, in higher plants, are synthesized in the plastids from glyceraldehyde-3-phosphate and pyruvate via the isopentenyl diphosphate (IPP). They all have either 19 or 20 carbon units grouped into either four or five ring systems (see C20 skeleton and C19 skeleton, respectively). The fifth ring is a lactone ring. GAs containing a tetracyclic ent-gibberellane structure (C20 skeleton) are called C20-GAs, whereas GAs containing a pentacyclic 20-nor-ent-gibberellane structure (C19 skeleton) are called C19-GAs. C20-GAs do not usually have biological activity but can be metabolized to active C19-GAs (note that not all C19-GAs are bioactive). Gibberellins are believed to be synthesized in young tissues of the shoot and also the developing seed. It is uncertain whether young root tissues also produce gibberellins. There is also some evidence that leaves may be the source of some biosynthesis.Active gibberellins show many physiological effects, each depending on the type of gibberellin present as well as the species of plant. Some of the physiological processes stimulated by gibberellins are: i) stimulation of stem elongation by stimulating cell division and elongation, ii) stimulation of bolting/flowering in response to long days, iii) interruption of seed dormancy in plants requiring stratification or light to induce germination, iv) stimulation of enzyme production (α-amylases) in germinating cereal grains for mobilization of seed reserves, v) induction of maleness in dioecious flowers (sex expression), vi) parthenocarpic (seedless) fruit development, and vii) delay of senescence in leaves and citrus fruits. Certain commercial chemicals which are used to stunt growth do so in part because they block the synthesis of gibberellins. Some of these chemicals are phosphon D, amo-1618, cycocel, ancymidol and paclobutrazol (more inhibitors of GA biosynthesis can be found in ). During active growth, the plant will maintain gibberellin homeostasis by metabolizing most gibberellins by rapid hydroxylation to inactive conjugates. Active gibberellin A3 is degraded much slower which helps to explain the symptoms observed in the disease bakanae caused by the rice pathogen Gibberella fujikuroi. This pathogen produces large amounts of GA3 which it secretes. Inactive conjugates might be stored or translocated via the phloem and xylem before their release (activation) at the proper time and in the proper tissue. This Pathway: GA12, the first true gibberellin is synthesized in plastids (see GA12 biosynthesis). It is then further oxidized in the cytosol to a wide range of gibberellins. Depending on the sequence of hydroxylation at the 3β- and 13-positions, parallel pathways branch from GA12 to the C19-GAs, the number and prevalence of these branch pathways varying from species to species. The presence of the early 13-hydroxylation branch pathway, a pathway originating from GA12 via GA53 and leading to the hydroxylated C19 GA1 has been demonstrated in many species including maize, rice, pea and Arabidopsis thaliana [PMID 10557253, 11117879, 9154988, 7630935]. Enzymes: The reactions of this pathway are catalyzed by 2-oxoglutarate-dependent dioxygenases. The first step of this pathway is performed by a gibberellin 13-hydroxylase which to date has not been identified in any of the plant species studied. This elusive enzyme allows for the conversion of GA12 to GA53. The following enzyme of this pathway, gibberellin 20-oxidase, catalyzes the removal of C-20, thereby forming the C19-skeleton in GA20. This enzyme performs the sequential oxidation of C-20 to the alcohol and aldehyde, followed by the removal of the C atom through formation of the 4, 10-lactone ring. The alcohol intermediate (GA44) must be in its open lactone form (free alcohol) to be catalyzed by the enzyme. It is however extracted from plants in its closed δ-lactone form (GIBBERELLIN-44) which is no longer oxidized by GA20-oxidases. Although it is not certain whether this form occurs naturally in planta or is an artifact of the extraction procedure, it is interesting to note that spinach cell-free extracts contain an enzyme able to catalyze the conversion of the δ-lactone form to its free alcohol form. Additional oxidation reactions leading to the formation of growth-active GAs such as GA1 are performed by gibberellin 3-oxidases which, depending on the species, are varyingly regiospecific.

Reactions in order:
1. gibberellin A12 + a reduced [NADPH-hemoprotein reductase] + dioxygen => gibberellin A53 + an oxidized [NADPH-hemoprotein reductase] + H2O (EC 1.14.14; RXN1F-143)
   enzyme: gibberellin C13 oxidase, encoded by TuG1812G0400002053.01, TuG1812G0200001058.01, TuG1812G0500001740.01, TuG1812G0500001741.01, TuG1812G0400000912.01
2. gibberellin A53 + 2-oxoglutarate + dioxygen => gibberellin44 (open lactone form) + CO2 + succinate (EC 1.14.11; RXN1F-167)
   enzyme: (gibberellin-53), 2-oxoglutarate:oxygen oxidoreductase, encoded by TuG1812G0500003465.01, TuG1812G0600002440.01, TuG1812G0400003974.01, TuG1812G0300004342.01, TuG1812G0300004402.01, TuG1812G0100003042.01, TuG1812G0400000776.01
3. gibberellin44 (open lactone form) + 2-oxoglutarate + dioxygen => H2O + gibberellin A19 + succinate + CO2 (EC 1.14.11.12; RXN1F-168)
   enzyme: (gibberellin-44), 2-oxoglutarate:oxygen oxidoreductase, encoded by TuG1812G0500003465.01, TuG1812G0600002440.01, TuG1812G0400003974.01, TuG1812G0300004342.01, TuG1812G0300004402.01, TuG1812G0100003042.01, TuG1812G0400000776.01
4. gibberellin A19 + 2-oxoglutarate + dioxygen => H+ + gibberellin A20 + 2 CO2 + succinate (EC 1.14.11; RXN1F-169)
   enzyme: (gibberellin-19), 2-oxoglutarate:oxygen oxidoreductase, encoded by TuG1812G0500003465.01, TuG1812G0600002440.01, TuG1812G0400003974.01, TuG1812G0300004342.01, TuG1812G0300004402.01, TuG1812G0100003042.01, TuG1812G0400000776.01
5. gibberellin A20 + 2-oxoglutarate + dioxygen => gibberellin A1 + succinate + CO2 (EC 1.14.11.15; RXN1F-170)
   no enzyme is linked to this step in the database
6. gibberellin A19 + 2-oxoglutarate + dioxygen => H+ + gibberellin A17 + succinate + CO2 (EC 1.14.11; RXN1F-101)
   no enzyme is linked to this step in the database
   follows step 3
7. H+ + gibberellin44 (open lactone form) + 2-oxoglutarate + dioxygen => gibberellin A38 + succinate + CO2 + H2O (EC 1.14.11; RXN-6524)
   no enzyme is linked to this step in the database
   follows step 2

Genes (12): TuG1812G0400002053.01, TuG1812G0200001058.01, TuG1812G0500001740.01, TuG1812G0500001741.01, TuG1812G0400000912.01, TuG1812G0500003465.01, TuG1812G0600002440.01, TuG1812G0400003974.01, TuG1812G0300004342.01, TuG1812G0300004402.01, TuG1812G0100003042.01, TuG1812G0400000776.01
